Organism: Physcomitrium patens
Source: MapMan bin assignment (PLAZA 5.0)

Genes assigned to this bin (1):
- LOC112273017 (malate synthase, glyoxysomal)

MapMan bin: Lipid metabolism > lipid degradation > fatty acid degradation > glyoxylate cycle > malate synthase
Identifier: 5.7.3.6.4
Parent bin: Lipid metabolism > lipid degradation > fatty acid degradation > glyoxylate cycle
